Pathway: Fructose and mannose metabolism - Rhodocaloribacter litoris
KEGG pathway rlo00051
Organism: Rhodocaloribacter litoris (Prokaryotes > Bacteria > Rhodothermota > Rhodocaloribacter)
Derived from the reference map by orthology, which does not show that the pathway is active here.
Only part of this genome's gene assignments is listed here.
Class: Metabolism > Carbohydrate metabolism

GDP-Man biosynthesis, Fru-6P => GDP-Man (module M01000, partly present):
Step 1: D-Fructose 6-phosphate <=> D-Mannose 6-phosphate. D-Mannose 6-phosphate <=> D-Fructose 6-phosphate (R00772, EC 5.3.1.8). Catalysed by mannose-6-phosphate isomerase: GQ464_017695.
Step 2: D-Mannose 6-phosphate <=> D-Mannose 1-phosphate. Reaction R01818.
Step 3: D-Mannose 1-phosphate => GDP-mannose. GTP + D-Mannose 1-phosphate <=> Diphosphate + GDP-mannose (R00885, EC 2.7.7.13). Catalysed by mannose-1-phosphate guanylyltransferase: GQ464_012695.

Further reactions:
* D-Fructose => D-Fructose 6-phosphate. ATP + D-Fructose <=> ADP + D-Fructose 6-phosphate (R00760, EC 2.7.1.4). Catalysed by fructokinase: GQ464_012355.
* D-Fructose 6-phosphate => D-Fructose 1,6-bisphosphate. ATP + D-Fructose 6-phosphate <=> ADP + D-Fructose 1,6-bisphosphate (R00756, EC 2.7.1.11). Catalysed by 6-phosphofructokinase 1: pfkA (GQ464_007055); ATP-dependent phosphofructokinase / diphosphate-dependent phosphofructokinase: GQ464_013865, GQ464_014600.
* D-Fructose 1,6-bisphosphate => D-Fructose 6-phosphate. D-Fructose 1,6-bisphosphate + H2O <=> D-Fructose 6-phosphate + Orthophosphate (R00762, EC 3.1.3.11). Catalysed by fructose-1,6-bisphosphatase I: fbp (GQ464_018385).
* D-Fructose 6-phosphate <=> D-Fructose 1,6-bisphosphate. Diphosphate + D-Fructose 6-phosphate <=> Orthophosphate + D-Fructose 1,6-bisphosphate (R00764, EC 2.7.1.90). Catalysed by ATP-dependent phosphofructokinase / diphosphate-dependent phosphofructokinase: GQ464_013865, GQ464_014600.
* D-Fructose 1,6-bisphosphate <=> D-Glyceraldehyde 3-phosphate. D-Fructose 1,6-bisphosphate <=> Glycerone phosphate + D-Glyceraldehyde 3-phosphate (R01068, EC 4.1.2.13). Catalysed by fructose-bisphosphate aldolase, class I: GQ464_000920.
* D-Glyceraldehyde 3-phosphate <=> Glycerone phosphate (R01015, EC 5.3.1.1). Catalysed by triosephosphate isomerase (TIM): tpiA (GQ464_018125).
* D-Fructose 1-phosphate <=> Glycerone phosphate + D-Glyceraldehyde (R02568, EC 4.1.2.13). Catalysed by fructose-bisphosphate aldolase, class I: GQ464_000920.
* D-Fructose => D-Fructose 1-phosphate. Protein N(pi)-phospho-L-histidine + D-Fructose <=> Protein histidine + D-Fructose 1-phosphate (R03232, EC 2.7.1.202). Catalysed by fructose PTS system EIIA component: GQ464_003895.
* GDP-mannose => 2-(alpha-D-Mannosyl)-3-phosphoglycerate. GDP-mannose + 3-Phospho-D-glycerate <=> GDP + 2-(alpha-D-Mannosyl)-3-phosphoglycerate (R05768, EC 2.4.1.217). Catalysed by mannosyl-3-phosphoglycerate synthase: mpgS (GQ464_016260).
* 2-(alpha-D-Mannosyl)-3-phosphoglycerate => 2-O-(alpha-D-Mannosyl)-D-glycerate. 2-(alpha-D-Mannosyl)-3-phosphoglycerate + H2O <=> 2-O-(alpha-D-Mannosyl)-D-glycerate + Orthophosphate (R05790, EC 3.1.3.70). Catalysed by mannosyl-3-phosphoglycerate phosphatase: GQ464_016255.
* Fructan => D-Fructose. Fructan(n+1) + H2O <=> D-Fructose + Fructan(n) (R00879, EC 3.2.1.80). Catalysed by fructan beta-fructosidase: GQ464_008245.
* L-Rhamnose <=> L-Rhamnulose (R02437, EC 5.3.1.14). Catalysed by L-rhamnose isomerase / sugar isomerase: GQ464_000055.
* L-Rhamnulose => L-Rhamnulose 1-phosphate. ATP + L-Rhamnulose <=> ADP + L-Rhamnulose 1-phosphate (R03014, EC 2.7.1.5). Catalysed by rhamnulokinase: GQ464_000060.
* alpha-D-Glucose <=> D-Fructose (R00878, EC 5.3.1.5). Catalysed by xylose isomerase: GQ464_015510.
* D-Allose 6-phosphate <=> D-Allulose 6-phosphate (R09030, EC 5.3.1.6). Catalysed by ribose 5-phosphate isomerase B: rpiB (GQ464_015025).
* D-Mannitol 1-phosphate <=> Mannitol. D-Mannitol 1-phosphate + H2O <=> Mannitol + Orthophosphate (R02167, EC 3.1.3.22). Catalysed by mannitol-1-/sugar-/sorbitol-6-phosphatase: GQ464_007680.
